Protein neddylation in Zostera marina

Class: Protein modification. Proteins placed by automatic annotation (unreviewed entries).

Other members. Genes: ZOSMA_69G00130 (A0A0K9NTD9), ZOSMA_379G00130 (A0A0K9P5J3), ZOSMA_200G00030 (A0A0K9PLZ1)
